Organism: Nodularia spumigena UHCC 0039, genome GCF_003054475.1 (Cyanobacteriota); 2 of 2 orthologous groups of one pathway present.

- AdhE, Succinate-semialdehyde dehydrogenase (COG1012; EC 1.2.1.16): BMF81_RS03765 (WP_006198393.1, 472 aa), BMF81_RS14475 (WP_107806521.1, 993 aa), BMF81_RS15500 (WP_107806575.1, 455 aa), BMF81_RS17180 (WP_006196116.1, 460 aa)
  (1) succinate semialdehyde + NADP(+) + H2O = succinate + NADPH + 2 H(+). (2) succinate semialdehyde + NAD(+) + H2O = succinate + NADH + 2 H(+)
- PutA, Proline dehydrogenase (COG0506; EC 1.5.5.2): BMF81_RS14475 (WP_107806521.1, 993 aa)
  L-proline + a quinone = (S)-1-pyrroline-5-carboxylate + a quinol + H(+)

Pathway or system: Proline degradation.
